Phosphatidylethanolamine biosynthesis in Vibrio algicola

Class: Phospholipid metabolism. Proteins placed by automatic annotation (unreviewed entries).

Sub-pathway: phosphatidylethanolamine from CDP-diacylglycerol
Step 2 of 2: phosphatidylserine decarboxylase (EC 4.1.1.65). Genes: psd (GFB47_09710, A0A5Q0THD8)
  a 1,2-diacyl-sn-glycero-3-phospho-L-serine + H(+) = a 1,2-diacyl-sn-glycero-3-phosphoethanolamine + CO2 [RHEA:20828]
